# Il11
Organism: Mus musculus (translated from human by orthology)
Modification: phosphorylation
Evidence: text mining, prediction, high-throughput screens or automatic expansion of pathway diagrams; not curated as such by hand; the effect may be indirect
Protein name: Interleukin-11

Proteins and sites reported downstream:
- Stat1: Tyr701 [REACH; PMID 22235337]
- Stat3: Tyr704 [REACH; PMID 19716605, 31864417]; Tyr705 [REACH; PMID 19716605, 31864417]; Ser727 [REACH; PMID 31864417]